ABC transporters - Akkermansia massiliensis
KEGG pathway amak02010
Organism: Akkermansia massiliensis (Prokaryotes > Bacteria > Verrucomicrobiota > Akkermansia)
Genes are placed on KEGG's reference pathway by orthology. The organism may not use every step.
Class: Environmental Information Processing > Membrane transport

The ATP-binding cassette (ABC) transporters form one of the largest known protein families, and are widespread in bacteria, archaea, and eukaryotes. They couple ATP hydrolysis to active transport of a wide variety of substrates such as ions, sugars, lipids, sterols, peptides, proteins, and drugs. The structure of a prokaryotic ABC transporter usually consists of three components; typically two integral membrane proteins each having six transmembrane segments, two peripheral proteins that bind and hydrolyze ATP, and a periplasmic (or lipoprotein) substrate-binding protein. Many of the genes for the three components form operons as in fact observed in many bacterial and archaeal genomes. On the other hand, in a typical eukaryotic ABC transporter, the membrane spanning protein and the ATP-binding protein are fused, forming a multi-domain protein with the membrane-spanning domain (MSD) and the nucleotide-binding domain (NBD).

Interactions and regulation (reference wiring, genes placed by orthology):
- Key: -> activation, -| inhibition, => induced expression, =| repressed expression, --- binding, -+- dissociation, ..> indirect effect, -/- lost interaction, ... state change.
- Orthophosphate is linked to the complex of pstB + pstA + J5W79_03280 [pstC] + J5W79_03275 [pstS] (relation type not given)
- Alkanesulfonate is linked to the complex of J5W79_02535 [ssuB] + J5W79_02530 [ssuC] + J5W79_02540 [ssuA] (relation type not given)
- Hemine is linked to J5W79_02185 [hrtA] (relation type not given)
- Fe3+ is linked to the complex of J5W79_04825 [afuC] + J5W79_04820 [afuB] + J5W79_04815 [afuA] (relation type not given)
- Lipoprotein is linked to J5W79_01225 [lolC_E_F] (relation type not given)
- L-Arginine/L-Lysine/L-Histidine is linked to the complex of J5W79_08235 [artQ] + J5W79_08230 [artR] (relation type not given)
- Lipopolysaccharide is linked to the complex of lptB + J5W79_08740 [lptG] + J5W79_02020 [lptF] (relation type not given)
- Oligopeptide is linked to the complex of J5W79_02030 [oppD] + J5W79_01005 [oppC] + J5W79_01010 [oppB] + J5W79_01015 [oppA] (relation type not given)
- Phospholipid is linked to the complex of J5W79_01100 [mlaF] + J5W79_01095 [mlaE] + J5W79_01105 [mlaD] (relation type not given)
- Manganese is linked to J5W79_00345 [mntB] (relation type not given)
- Zinc cation/Manganese/Fe2+ is linked to J5W79_00340 [troB] (relation type not given)
- Cobalt ion is linked to the complex of cbiQ + J5W79_03870 [cbiM] + J5W79_03880 [cbiO] (relation type not given)
- Nickel is linked to the complex of cbiQ + J5W79_03870 [cbiM] + J5W79_03880 [cbiO] (relation type not given)

Genes:
- J5W79_02540: ABC transporter substrate-binding protein [K15553]
- J5W79_02530: ABC transporter permease [K15554]
- J5W79_02535: ABC transporter ATP-binding protein [K15555; EC 7.6.2.14]
- J5W79_04815: ABC transporter substrate-binding protein [K02012]
- J5W79_04820: ABC transporter permease subunit [K02011]
- J5W79_04825: ABC transporter ATP-binding protein [K02010; EC 7.2.2.7]
- J5W79_01105: MCE family protein [K02067]
- J5W79_01095: ABC transporter permease [K02066]
- J5W79_01100: ATP-binding cassette domain-containing protein [K02065]
- J5W79_03275: phosphate ABC transporter substrate-binding protein [K02040]
- J5W79_03280: ABC transporter permease subunit [K02037]
- pstA (J5W79_03285): phosphate ABC transporter permease PstA [K02038]
- pstB (J5W79_03290): phosphate ABC transporter ATP-binding protein [K02036; EC 7.3.2.1]
- pstB (J5W79_07635): phosphate ABC transporter ATP-binding protein [K02036; EC 7.3.2.1]
- J5W79_08235: ABC transporter substrate-binding protein/permease [K17077]
- J5W79_08230: amino acid ABC transporter ATP-binding protein [K23060; EC 7.4.2.1]
- J5W79_01015: peptide ABC transporter substrate-binding protein [K15580]
- J5W79_01010: ABC transporter permease [K15581]
- J5W79_01005: ABC transporter permease [K15582]
- J5W79_02030: ABC transporter ATP-binding protein [K15583]
- J5W79_09850: ABC transporter substrate-binding protein [K13893]
- J5W79_11700: ABC transporter substrate-binding protein [K13893]
- J5W79_11690: ABC transporter permease [K13894]
- J5W79_11695: ABC transporter permease subunit [K13895]
- J5W79_00345: metal ABC transporter permease [K19976]
- J5W79_00340: metal ABC transporter ATP-binding protein [K11710; EC 7.2.2.5]
- J5W79_03870: energy-coupling factor ABC transporter permease [K02007]
- cbiQ (J5W79_03875): cobalt ECF transporter T component CbiQ [K02008]
- J5W79_03880: ABC transporter ATP-binding protein [K02006]
- J5W79_02185: ABC transporter ATP-binding protein [K09814; EC 7.6.2.-]
- J5W79_01225: ABC transporter permease [K09808]
- J5W79_02020: LptF/LptG family permease [K07091]
- J5W79_08740: LptF/LptG family permease [K11720]
- lptB (J5W79_06720): LPS export ABC transporter ATP-binding protein [K06861; EC 7.5.2.5]
- J5W79_01080: ABC transporter ATP-binding protein [K11085; EC 7.5.2.6]
- J5W79_01085: ABC transporter ATP-binding protein [K11085; EC 7.5.2.6]
